PpGpp biosynthesis in Streptomyces toyocaensis

Class: Purine metabolism. Proteins placed by automatic annotation (unreviewed entries).

Sub-pathway: ppGpp from GTP
Step 1 of 2: GTP diphosphokinase (EC 2.7.6.5). Genes: BU52_20950 (A0A081XNN0)
  GTP + ATP = guanosine 3'-diphosphate 5'-triphosphate + AMP [RHEA:22088]
